Organism: Halocella SP3-1, genome GCF_003953885.1 (Clostridia); 7 of 10 orthologous groups of one pathway present.

- ThrA, Homoserine dehydrogenase (COG0460; EC 1.1.1.3): D7D81_RS13450 (WP_125992173.1, 426 aa)
  (1) L-homoserine + NAD(+) = L-aspartate 4-semialdehyde + NADH + H(+). (2) L-homoserine + NADP(+) = L-aspartate 4-semialdehyde + NADPH + H(+)
- MetA, Homoserine O-succinyltransferase (COG1897; EC 2.3.1.46): D7D81_RS15305 (WP_125990917.1, 305 aa)
  L-homoserine + succinyl-CoA = O-succinyl-L-homoserine + CoA
- MetC, Cystathionine gamma-synthase (COG0626; EC 2.5.1.48): D7D81_RS07775 (WP_125988857.1, 386 aa), D7D81_RS07780 (WP_125988859.1, 377 aa)
  O-succinyl-L-homoserine + L-cysteine = L,L-cystathionine + succinate + H(+)
- MET17, O-acetylhomoserine sulfhydrylase (COG2873; EC 2.5.1.49): D7D81_RS15310 (WP_205739238.1, 428 aa)
  O-acetyl-L-homoserine + methanethiol = L-methionine + acetate + H(+)
- MetH1, Methionine synthase I (cobalamin-dependent), methyltransferase domain (COG0646; EC 2.1.1.13): D7D81_RS00190 (WP_125986188.1, 813 aa)
  (6S)-5-methyl-5,6,7,8-tetrahydrofolate + L-homocysteine = (6S)-5,6,7,8-tetrahydrofolate + L-methionine
- MetH2, Methionine synthase I, cobalamin-binding domain (COG1410; EC 2.1.1.13): D7D81_RS00190 (WP_125986188.1, 813 aa)
  (6S)-5-methyl-5,6,7,8-tetrahydrofolate + L-homocysteine = (6S)-5,6,7,8-tetrahydrofolate + L-methionine
- MetK, S-adenosylmethionine synthetase (COG0192; EC 2.5.1.6): D7D81_RS11735 (WP_286169627.1, 393 aa)
  L-methionine + ATP + H2O = S-adenosyl-L-methionine + phosphate + diphosphate
Not found in this genome: MET2 (COG2021), MetE (COG0620), MetK2 (COG1812)

Pathway or system: Methionine biosynthesis.
